Pathway: Drug metabolism - cytochrome P450 - Dermatophagoides pteronyssinus (European house dust mite)
KEGG pathway dpte00982
Organism: Dermatophagoides pteronyssinus (European house dust mite) (Eukaryotes > Animals > other Arthropods > Chelicerates)
Projected from a reference pathway through KEGG orthologs, so not all of it need apply to this organism.
Class: Metabolism > Xenobiotics biodegradation and metabolism

[Reactions]
- Tamoxifen (INN) => Tamoxifen N-oxide. Tamoxifen + Oxygen + NADPH + H+ <=> Tamoxifen N-oxide + NADP+ + H2O (R08266, EC 1.14.13.8). Catalysed by dimethylaniline monooxygenase (N-oxide forming) / hypotaurine monooxygenase: 113789131, 113791715, 113798541.
- Aldophosphamide => 4-Glutathionyl cyclophosphamide. Aldophosphamide + Glutathione <=> 4-Glutathionyl cyclophosphamide + H2O (R08280, EC 2.5.1.18). Catalysed by glutathione S-transferase: 113791093, 113791406, 113793419, 113793420, 113795129, 113797664, 113798324, 113798691, 113798822, 113798824; glutathione S-transferase kappa 1: 113790261, 113790271, 113791148, 113791149.
- Aldophosphamide => Alcophosphamide. Aldophosphamide + NADH + H+ <=> Alcophosphamide + NAD+ (R08281, EC 1.1.1.1). Catalysed by S-(hydroxymethyl)glutathione dehydrogenase / alcohol dehydrogenase: Fdh (113798740).
- Aldophosphamide => Carboxyphosphamide. Aldophosphamide + NAD+ + H2O <=> Carboxyphosphamide + NADH + H+ (R08282, EC 1.2.1.5). Catalysed by aldehyde dehydrogenase (NAD(P)+): 113791015, 113799854.
- Aldophosphamide => Carboxyphosphamide. Aldophosphamide + NADP+ + H2O <=> Carboxyphosphamide + NADPH + H+ (R08283, EC 1.2.1.5). Catalysed by aldehyde dehydrogenase (NAD(P)+): 113791015, 113799854.
- 2-Phenyl-1,3-propanediol monocarbamate => 3-Carbamoyl-2-phenylpropionaldehyde. 2-Phenyl-1,3-propanediol monocarbamate + NAD+ <=> 3-Carbamoyl-2-phenylpropionaldehyde + NADH + H+ (R08306, EC 1.1.1.1). Catalysed by S-(hydroxymethyl)glutathione dehydrogenase / alcohol dehydrogenase: Fdh.
- 3-Carbamoyl-2-phenylpropionaldehyde => 3-Carbamoyl-2-phenylpropionic acid. 3-Carbamoyl-2-phenylpropionaldehyde + NAD+ + H2O <=> 3-Carbamoyl-2-phenylpropionic acid + NADH + H+ (R08307, EC 1.2.1.5). Catalysed by aldehyde dehydrogenase (NAD(P)+): 113791015, 113799854.
- 4-Hydroxy-5-phenyltetrahydro-1,3-oxazin-2-one => 5-Phenyl-1,3-oxazinane-2,4-dione. 4-Hydroxy-5-phenyltetrahydro-1,3-oxazin-2-one + NAD+ <=> 5-Phenyl-1,3-oxazinane-2,4-dione + NADH + H+ (R08310, EC 1.1.1.1). Catalysed by S-(hydroxymethyl)glutathione dehydrogenase / alcohol dehydrogenase: Fdh.
- Didemethylcitalopram => Citalopram aldehyde. Didemethylcitalopram + H2O + Oxygen <=> Citalopram aldehyde + Ammonia + Hydrogen peroxide (R08348, EC 1.4.3.4). Catalysed by monoamine oxidase: 113788975, 113788976.
- Demethylcitalopram => Citalopram aldehyde. Demethylcitalopram + Oxygen + H2O <=> Citalopram aldehyde + Methylamine + Hydrogen peroxide (R08347, EC 1.4.3.4). Catalysed by monoamine oxidase: 113788975, 113788976.
- Citalopram (USP/INN) => Citalopram aldehyde. Citalopram + Oxygen + H2O <=> Citalopram aldehyde + Dimethylamine + Hydrogen peroxide (R08346, EC 1.4.3.4). Catalysed by monoamine oxidase: 113788975, 113788976.
